# C5-Branched dibasic acid metabolism - Methylocystis parvus
KEGG pathway mpar00660
Organism: Methylocystis parvus (Prokaryotes > Bacteria > Alphaproteobacteria > Methylocystis)
Derived from the reference map by orthology, which does not show that the pathway is active here.
Only part of this genome's gene assignments is listed here.
Class: Metabolism > Carbohydrate metabolism

[Isoleucine biosynthesis, pyruvate => 2-oxobutanoate (module M00535, partly present)]
1. Pyruvate => (R)-2-Methylmalate. Reaction R07399.
2. (R)-2-Methylmalate <=> 2-Methylmaleate. (R)-2-Methylmalate <=> 2-Methylmaleate + H2O (R03896, EC 4.2.1.35). Catalysed by 3-isopropylmalate/(R)-2-methylmalate dehydratase large subunit: leuC (F7D14_00380); 3-isopropylmalate/(R)-2-methylmalate dehydratase small subunit: leuD (F7D14_05865).
3. 2-Methylmaleate <=> D-erythro-3-Methylmalate. 2-Methylmaleate + H2O <=> D-erythro-3-Methylmalate (R03898, EC 4.2.1.35). Catalysed by 3-isopropylmalate/(R)-2-methylmalate dehydratase large subunit: leuC; 3-isopropylmalate/(R)-2-methylmalate dehydratase small subunit: leuD.
4. D-erythro-3-Methylmalate <=> 2-Oxobutanoate. 2-Oxobutanoate + CO2 + NADH + H+ <=> D-erythro-3-Methylmalate + NAD+ (R00994, EC 1.1.1.85). Catalysed by 3-isopropylmalate dehydrogenase: leuB (F7D14_03520).

[Further reactions]
- Pyruvate => (S)-2-Acetolactate. (S)-2-Acetolactate + CO2 <=> 2 Pyruvate (R00226, EC 2.2.1.6). Catalysed by acetolactate synthase I/II/III large subunit: F7D14_06790, F7D14_08105, F7D14_14115; acetolactate synthase I/III small subunit: ilvN (F7D14_06795).
- Propanoyl-CoA + Glyoxylate <=> L-erythro-3-Methylmalyl-CoA (R00934, EC 4.1.3.24). Catalysed by malyl-CoA/(S)-citramalyl-CoA lyase: F7D14_06360, F7D14_09175.
- L-erythro-3-Methylmalyl-CoA <=> 2-Methylfumaryl-CoA. L-erythro-3-Methylmalyl-CoA <=> 2-Methylfumaryl-CoA + H2O (R05076, EC 4.2.1.148). Catalysed by 2-methylfumaryl-CoA hydratase: F7D14_17160.
- Itaconate <=> Itaconyl-CoA. ATP + Itaconate + CoA <=> ADP + Orthophosphate + Itaconyl-CoA (R02404, EC 6.2.1.5). Catalysed by succinyl-CoA synthetase alpha subunit: sucD (F7D14_03830); succinyl-CoA synthetase beta subunit: sucC (F7D14_12140).
- (3S)-Citramalyl-CoA <=> Pyruvate. (3S)-Citramalyl-CoA <=> Acetyl-CoA + Pyruvate (R00237, EC 4.1.3.25). Catalysed by malyl-CoA/(S)-citramalyl-CoA lyase: F7D14_06360, F7D14_09175.
